Vesicle trafficking > exocytic trafficking > secretory vesicle trafficking > ECHIDNA-YIP trafficking complex > component YIP4
Triticum aestivum, MapMan bin assignment (PLAZA 5.0)

Identifier: 22.5.3.2.2
Parent bin: Vesicle trafficking > exocytic trafficking > secretory vesicle trafficking > ECHIDNA-YIP trafficking complex

Genes assigned to this bin (5):
LOC123062723 LOC123079882 LOC123071545 LOC123170230 LOC123149559
